Organism: Paenibacillus methanolicus. Proteins placed by automatic annotation (unreviewed entries).

Other members. Genes: efp (BCM02_102449, A0A5S5CIP5)

Pathway: polypeptide chain elongation (protein biosynthesis) in Paenibacillus methanolicus.
